# Oxidative phosphorylation - Providencia zhijiangensis
KEGG pathway pzj00190
Organism: Providencia zhijiangensis (Prokaryotes > Bacteria > Enterobacteria > Providencia)
Genes are placed on KEGG's reference pathway by orthology. The organism may not use every step.
Only part of this genome's gene assignments is listed here.
Class: Metabolism > Energy metabolism

## Reactions
Succinate + Quinone => Fumarate + Hydroquinone. Quinone + Succinate <=> Hydroquinone + Fumarate (R02164, EC 1.3.5.1). Catalysed by succinate dehydrogenase flavoprotein subunit: sdhA (QS795_004660); succinate dehydrogenase cytochrome b subunit: sdhC (QS795_004650); succinate dehydrogenase membrane anchor subunit: sdhD (QS795_004655); succinate dehydrogenase flavoprotein subunit: frdA (QS795_014910); succinate dehydrogenase subunit C: frdC (QS795_014920); succinate dehydrogenase subunit D: frdD (QS795_014925).
Ubiquinone + NADH + H+ => Ubiquinol + NAD+. Ubiquinone + NADH + H+ + 4 H+ <=> Ubiquinol + NAD+ + 4 H+ (R11945, EC 7.1.1.2). Catalysed by NADH-quinone oxidoreductase subunit E: nuoE (QS795_010640); NADH-quinone oxidoreductase subunit F: nuoF (QS795_010635); NADH-quinone oxidoreductase subunit G: nuoG (QS795_010630); NADH-quinone oxidoreductase subunit H: nuoH (QS795_010625); NADH-quinone oxidoreductase subunit I: nuoI (QS795_010620); NADH-quinone oxidoreductase subunit J: nuoJ (QS795_010615); NADH-quinone oxidoreductase subunit K: nuoK (QS795_010610); NADH-quinone oxidoreductase subunit L: nuoL (QS795_010605); NADH-quinone oxidoreductase subunit M: nuoM (QS795_010600); NADH-quinone oxidoreductase subunit N: nuoN (QS795_010595); NADH-quinone oxidoreductase subunit C/D: nuoC (QS795_010645).

## Other genes on the map
cydX (QS795_004700): cytochrome bd-I ubiquinol oxidase subunit X [K00424; EC 7.1.1.7]
cydB (QS795_004695): cytochrome bd ubiquinol oxidase subunit II [K00426; EC 7.1.1.7]
cydB (QS795_007420): cytochrome bd ubiquinol oxidase subunit II [K00426; EC 7.1.1.7]
ppk1 (QS795_009670): polyphosphate kinase [K00937; EC 2.7.4.1]
ppa (QS795_015930): inorganic pyrophosphatase [K01507; EC 3.6.1.1]
atpB (QS795_000185): F-type H+-transporting ATPase subunit a [K02108]
atpF (QS795_000175): F-type H+-transporting ATPase subunit b [K02109]
atpE (QS795_000180): F-type H+-transporting ATPase subunit c [K02110]
atpA (QS795_000165): F-type H+/Na+-transporting ATPase subunit alpha [K02111; EC 7.1.2.2, 7.2.2.1]
atpD (QS795_000155): F-type H+/Na+-transporting ATPase subunit beta [K02112; EC 7.1.2.2, 7.2.2.1]
atpH (QS795_000170): F-type H+-transporting ATPase subunit delta [K02113]
QS795_000150: F0F1 ATP synthase subunit epsilon [K02114]
atpG (QS795_000160): F-type H+-transporting ATPase subunit gamma [K02115]
cyoE (QS795_003205): heme o synthase [K02257; EC 2.5.1.141]
cyoA (QS795_003225): cytochrome o ubiquinol oxidase subunit II [K02297; EC 7.1.1.3]
cyoB (QS795_003220): cytochrome o ubiquinol oxidase subunit I [K02298; EC 7.1.1.3]

## Modules complete in this genome
NADH:quinone oxidoreductase, prokaryotes (M00144)
Succinate dehydrogenase, prokaryotes (M00149)
F-type ATPase, prokaryotes and chloroplasts (M00157)
